MapMan bin: Photosynthesis > photophosphorylation > chlororespiration > NADH dehydrogenase-like (NDH) complex > lumen subcomplex L > component PnsL2/PQL1
Species: Cenchrus purpureus
Database: MapMan bin assignment (PLAZA 5.0)
Identifier: 1.1.8.1.4.2
Parent bin: Photosynthesis > photophosphorylation > chlororespiration > NADH dehydrogenase-like (NDH) complex > lumen subcomplex L

Genes assigned to this bin (2):
- GWHGAORA059580
- GWHGAORA024140
